One subsystem of Gut microbiome atlas model msp_0394, a genome-scale metabolic model of unclassified Parabacteroides (metagenomic species pangenome msp_0394): 11 reactions.
The model file names no subsystems; reactions are grouped by the subsystem or pathway that their identifiers have in BiGG, VMH, KEGG or MetaCyc, so a group may be only a fragment of its pathway.

1. chorismate:L-glutamine aminotransferase, EC 2.6.1.85
   L-Glutamine + Chorismate => L-Glutamate + ADC  (cytosol)

2. Tetrahydrofolate:L-glutamate gamma-ligase (ADP-forming), EC 6.3.2.17
   ATP + L-Glutamate + Tetrahydrofolate => ADP + Phosphate + H+ + THF-L-glutamate  (cytosol)

3. 7,8-dihydropteroate:L-glutamate ligase (ADP-forming), EC 6.3.2.12, 6.3.2.17
   ATP + L-Glutamate + Dihydropteroate => ADP + Phosphate + H+ + Dihydrofolate  (cytosol)

4. 4-amino-4-deoxychorismate pyruvate-lyase, EC 4.1.3.38
   ADC => Pyruvate + H+ + ABEE  (cytosol)

5. 2-Amino-4-hydroxy-6-hydroxymethyl-7,8-dihydropteridine:4-, EC 2.5.1.15
   ABEE + 6-hydroxymethyl dihydropterin => H2O + Dihydropteroate  (cytosol)

6. 2-Amino-4-hydroxy-6-hydroxymethyl-7,8-dihydropteridine-, EC 2.5.1.15
   ABEE + 2-Amino-4-hydroxy-6-hydroxymethyl-7-8-dihydropteridinediphosphate => PPi + Dihydropteroate  (cytosol)

7. NADH:6,7-dihydropteridine oxidoreductase, EC 1.5.1.34
   NADH + H+ + Dihydrobiopterin => NAD + Tetrahydrobiopterin  (cytosol)

8. NADPH:6,7-dihydropteridine oxidoreductase, EC 1.5.1.34
   NADPH + H+ + Dihydrobiopterin => NADP + Tetrahydrobiopterin  (cytosol)

9. ATP:2-amino-4-hydroxy-6-hydroxymethyl-7,8-dihydropteridine, EC 2.7.6.3
   ATP + 6-hydroxymethyl dihydropterin => AMP + 2-Amino-4-hydroxy-6-hydroxymethyl-7-8-dihydropteridinediphosphate  (cytosol)

10. 2-Amino-4-hydroxy-6-(erythro-1,2,3-trihydroxypropyl), EC 4.2.3.12
   7,8-Dihydroneopterin 3'-triphosphate <=> H+ + Triphosphate + 6-Pyruvoyltetrahydropterin  (cytosol)

11. 2-Amino-4-hydroxy-6-(erythro-1,2,3-trihydroxypropyl), EC 3.1.3.1
   3 H2O + 7,8-Dihydroneopterin 3'-triphosphate => 3 Phosphate + 3 H+ + Dihydroneopterin  (cytosol)

Subsystem: Folate biosynthesis